Notch signaling pathway - Eumetopias jubatus (Steller sea lion)
KEGG pathway eju04330
Organism: Eumetopias jubatus (Steller sea lion) (Eukaryotes > Animals > Mammals > Carnivora)
Genes are placed on KEGG's reference pathway by orthology. The organism may not use every step.
Class: Environmental Information Processing > Signal transduction

Interactions and regulation (reference wiring, genes placed by orthology)
Key: -> activation, -| inhibition, => induced expression, =| repressed expression, --- binding, -+- dissociation, ..> indirect effect, -/- lost interaction, ... state change.
LFNG/RFNG/MFNG -> NOTCH1 group (NOTCH1, NOTCH2, NOTCH3, NOTCH4) (inhibition)
NOTCH1 group -> DTX2 group (DTX2, DTX3L, DTX3, DTX4, DTX1)
NOTCH1 group is linked to RBPJ/RBPJL via Notch intracellular domain
RBPJ/RBPJL => HES1/HES5; PTCRA; HEY1/HEY2/HEYL; NRARP
RBPJ/RBPJL --- SNW1
DLL3/DLL1/DLL4 -> NOTCH1 group
JAG1/JAG2 -> NOTCH1 group (inhibition)
ADAM17 -> NOTCH1 group
NUMB/NUMBL/114213004 [NUMBL] -| NOTCH1 group
ITCH -| NOTCH1 group (ubiquitination)
the complex of APH1A/APH1B + PSEN1/PSEN2 + PSENEN + NCSTN -> NOTCH1 group
EP300 group (EP300, CREBBP, KAT2A, KAT2B) -> RBPJ/RBPJL
DVL3/DVL1/DVL2 -| NOTCH1 group
SPEN -| RBPJ/RBPJL
the complex of HDAC2/HDAC1 + CTBP1/CTBP2 -| RBPJ/RBPJL
HES1 -| RBPJ/RBPJL
the complex of HDAC2/HDAC1 + TLE4 group (TLE4, TLE1, TLE3, TLE2, TLE6) -| RBPJ/RBPJL
the complex of HDAC2/HDAC1 + CIRSR + NCOR2 -| RBPJ/RBPJL
NRARP -| RBPJ/RBPJL
ATXN1L/ATXN1 -| RBPJ/RBPJL

Genes
DVL3 (114207018): segment polarity protein dishevelled [K02353]
DVL1 (114213366): segment polarity protein dishevelled [K02353]
DVL2 (114225361): segment polarity protein dishevelled [K02353]
NOTCH1 (114201903): neurogenic locus notch homolog protein 1 [K02599]
CTBP1 (114196728): C-terminal-binding protein 1 isoform X1 [K04496; EC 1.1.1.428]
CTBP2 (114221816): C-terminal-binding protein 2 isoform X1 [K04496; EC 1.1.1.428]
TLE4 (114198746): groucho [K04497]
TLE1 (114201431): groucho [K04497]
TLE3 (114206392): groucho [K04497]
TLE2 (114226246): groucho [K04497]
TLE6 (114226290): groucho [K04497]
EP300 (114218518): histone acetyltransferase p300 [K04498; EC 2.3.1.48]
CREBBP (114219895): CREB-binding protein isoform X1 [K04498; EC 2.3.1.48]
PSEN1 (114198138): presenilin 1 [K04505; EC 3.4.23.-]
PSEN2 (114215772): presenilin 2 [K04522; EC 3.4.23.-]
ITCH (114220667): E3 ubiquitin-protein ligase Itchy homolog isoform X1 [K05632; EC 2.3.2.26]
LFNG (114199923): beta-1,3-N-acetylglucosaminyltransferase lunatic fringe isoform X1 [K05948; EC 2.4.1.222]
RFNG (114216196): LOW QUALITY PROTEIN: beta-1,3-N-acetylglucosaminyltransferase radical fringe [K05948; EC 2.4.1.222]
MFNG (114218332): beta-1,3-N-acetylglucosaminyltransferase manic fringe [K05948; EC 2.4.1.222]
DLL3 (114198970): delta [K06051]
DLL1 (114209287): delta [K06051]
DLL4 (114221449): delta [K06051]
JAG1 (114216431): protein jagged-1 [K06052]
RBPJ (114197501): recombining binding protein suppressor of hairless [K06053]
RBPJL (114223187): recombining binding protein suppressor of hairless [K06053]
HES1 (114207151): hairy and enhancer of split 1 [K06054]
HES5 (114213167): hairy and enhancer of split 5 [K06055]
PTCRA (114204634): pre T-cell antigen receptor alpha [K06056]
NUMB (114198690): protein numb homolog isoform X1 [K06057]
NUMBL (114202466): numb-like protein [K06057]
114213004: LOW QUALITY PROTEIN: protein numb homolog [K06057]
DTX2 (114214371): probable E3 ubiquitin-protein ligase DTX2 isoform X1 [K06058; EC 2.3.2.27]
DTX3L (114214826): E3 ubiquitin-protein ligase DTX3L [K06058; EC 2.3.2.27]
DTX3 (114215028): probable E3 ubiquitin-protein ligase DTX3 isoform X1 [K06058; EC 2.3.2.27]
DTX4 (114215134): E3 ubiquitin-protein ligase DTX4 isoform X1 [K06058; EC 2.3.2.27]
DTX1 (114219092): E3 ubiquitin-protein ligase DTX1 [K06058; EC 2.3.2.27]
ADAM17 (114205773): disintegrin and metalloproteinase domain-containing protein 17 isoform X1 [K06059; EC 3.4.24.86]
KAT2A (114201383): histone acetyltransferase KAT2A isoform X1 [K06062; EC 2.3.1.48]
KAT2B (114205602): histone acetyltransferase KAT2B [K06062; EC 2.3.1.48]
SNW1 (114204637): SNW domain-containing protein 1 isoform X1 [K06063]
NCOR2 (114200357): nuclear receptor co-repressor 2 [K06065]
CIRSR (114223869): CBF1 interacting corepressor [K06066]
HDAC2 (114209980): histone deacetylase 2 isoform X1 [K06067; EC 3.5.1.98]
HDAC1 (114216997): histone deacetylase 1 [K06067; EC 3.5.1.98]
PSENEN (114224423): presenilin enhancer 2 [K06170]
NCSTN (114199207): nicastrin [K06171]
APH1A (114197324): gamma-secretase subunit APH-1 [K06172]
APH1B (114206463): gamma-secretase subunit APH-1 [K06172]
HEY1 (114215731): hairy and enhancer of split related with YRPW motif [K09091]
HEY2 (114219532): hairy and enhancer of split related with YRPW motif [K09091]
HEYL (114224273): hairy and enhancer of split related with YRPW motif [K09091]
NOTCH2 (114207963): Notch 2 [K20994]
NOTCH3 (114202214): Notch 3 [K20995]
NOTCH4 (114222093): Notch 4 [K20996]
JAG2 (114202515): jagged-2 [K21635]
ATXN1L (114201736): ataxin-1 [K23616]
ATXN1 (114212521): ataxin-1 [K23616]
SPEN (114213224): Msx2-interacting protein [K25100]
NRARP (114201757): Notch-regulated ankyrin repeat-containing protein [K26480]
